A KEGG organism pathway
Organism: Thermoflavifilum sp. (Prokaryotes > Bacteria > Bacteroidota > Thermoflavifilum)
The steps and any description are KEGG's general ones. This genome's genes are matched to them by orthology.

## Reaction sequence 1
(1) D-Glucose 1-phosphate => dTDP-glucose. dTTP + D-Glucose 1-phosphate <=> Diphosphate + dTDP-glucose (R02328, EC 2.7.7.24). Catalysed by glucose-1-phosphate thymidylyltransferase: IMW88_02930, rfbA (IMW88_03005).
(2) dTDP-glucose => dTDP-4-oxo-6-deoxy-D-glucose. dTDP-glucose <=> dTDP-4-oxo-6-deoxy-D-glucose + H2O (R06513, EC 4.2.1.46). Catalysed by dTDP-glucose 4,6-dehydratase: IMW88_01640, rfbB (IMW88_01645).
(3) dTDP-4-oxo-6-deoxy-D-glucose <=> dTDP-4-dehydro-beta-L-rhamnose (R06514, EC 5.1.3.13). Catalysed by dTDP-4-dehydrorhamnose 3,5-epimerase: rfbC (IMW88_01650).
(4) dTDP-4-dehydro-beta-L-rhamnose => dTDP-L-rhamnose. dTDP-L-rhamnose + NADP+ <=> dTDP-4-dehydro-beta-L-rhamnose + NADPH + H+ (R02777, EC 1.1.1.133). Catalysed by dTDP-4-dehydrorhamnose reductase: IMW88_10975.

This pathway is Polyketide sugar unit biosynthesis - Thermoflavifilum sp..
KEGG pathway theo00523
Class: Metabolism > Metabolism of terpenoids and polyketides

## Modules complete in this genome
* dTDP-L-Rha biosynthesis, Glc-1P => dTDP-L-Rha (M00793)
